A KEGG organism pathway
Organism: Sceloporus undulatus (fence lizard) (Eukaryotes > Animals > Reptiles > Squamata)
The steps and any description are KEGG's general ones. This genome's genes are matched to them by orthology.

## Reaction sequence 1 (genes listed for only part of it)
Step 1: L-Histidine => Urocanate. L-Histidine <=> Urocanate + Ammonia (R01168, EC 4.3.1.3). Catalysed by histidine ammonia-lyase: HAL (121931178).
Step 2: Urocanate => 4-Imidazolone-5-propanoate. 4-Imidazolone-5-propanoate <=> Urocanate + H2O (R02914, EC 4.2.1.49). Catalysed by urocanate hydratase: UROC1 (121922395).
Step 3: 4-Imidazolone-5-propanoate => N-Formimino-L-glutamate. 4-Imidazolone-5-propanoate + H2O <=> N-Formimino-L-glutamate (R02288, EC 3.5.2.7). Catalysed by imidazolonepropionase: AMDHD1 (121931180).
Step 4: N-Formimino-L-glutamate => N-Formyl-L-glutamate. Reaction R02286. No gene is listed for this step.
Step 5: N-Formyl-L-glutamate => L-Glutamate. Reaction R00525. No gene is listed for this step.
* Alternative to steps 4-5: N-Formimino-L-glutamate <=> L-Glutamate. 5-Formiminotetrahydrofolate + L-Glutamate <=> Tetrahydrofolate + N-Formimino-L-glutamate (R02287, EC 2.1.2.5). Catalysed by glutamate formiminotransferase / formiminotetrahydrofolate cyclodeaminase: FTCD (121919766).

## Further reactions
* N(pi)-Methyl-L-histidine => beta-Alanyl-N(pi)-methyl-L-histidine. ATP + N(pi)-Methyl-L-histidine + beta-Alanine <=> ADP + Orthophosphate + beta-Alanyl-N(pi)-methyl-L-histidine (R03286, EC 6.3.2.11). Catalysed by carnosine synthase: CARNS1 (121919270).
* beta-Alanyl-N(pi)-methyl-L-histidine => N(pi)-Methyl-L-histidine. beta-Alanyl-N(pi)-methyl-L-histidine + H2O <=> beta-Alanine + N(pi)-Methyl-L-histidine (R03288, EC 3.4.13.20). Catalysed by beta-Ala-His dipeptidase: 121927603.
* Imidazole-4-acetaldehyde => Imidazole-4-acetate. Imidazole-4-acetaldehyde + NAD+ + H2O <=> Imidazole-4-acetate + NADH + H+ (R04065, EC 1.2.1.3). Catalysed by aldehyde dehydrogenase (NAD+): ALDH2 (121916562), ALDH3A2 (121916849), ALDH16A1 (121932448); aldehyde dehydrogenase family 9 member A1: 121929230; aldehyde dehydrogenase family 7 member A1: ALDH7A1 (121920642).
* N-Formyl-L-aspartate => L-Aspartate. N-Formyl-L-aspartate + H2O <=> Formate + L-Aspartate (R00526, EC 3.5.1.15). Catalysed by aspartoacylase: ASPA (121916858).
* L-Histidine => Carnosine. ATP + L-Histidine + beta-Alanine <=> ADP + Orthophosphate + Carnosine (R01164, EC 6.3.2.11). Catalysed by carnosine synthase: CARNS1.
* Carnosine => L-Histidine. Carnosine + H2O <=> beta-Alanine + L-Histidine (R01166, EC 3.4.13.18, 3.4.13.20). Catalysed by beta-Ala-His dipeptidase: 121927603; cytosolic nonspecific dipeptidase: 121927606, 121929703.
* L-Histidine => Histamine. L-Histidine <=> Histamine + CO2 (R01167, EC 4.1.1.22). Catalysed by histidine decarboxylase: HDC (121934314).
* Histamine => Imidazole-4-acetaldehyde. Histamine + Oxygen + H2O <=> Imidazole-4-acetaldehyde + Ammonia + Hydrogen peroxide (R02150, EC 1.4.3.22). Catalysed by diamine oxidase: AOC1 (121932802).
* Histamine => N-Methylhistamine. S-Adenosyl-L-methionine + Histamine <=> S-Adenosyl-L-homocysteine + N-Methylhistamine (R02155, EC 2.1.1.8). Catalysed by histamine N-methyltransferase: 121917764.
* N-Methylhistamine => Methylimidazole acetaldehyde. N-Methylhistamine + H2O + Oxygen <=> Methylimidazole acetaldehyde + Ammonia + Hydrogen peroxide (R04674, EC 1.4.3.22, 1.4.3.4). Catalysed by monoamine oxidase: 121925515, 121925720, 121927300; diamine oxidase: AOC1.
* Methylimidazole acetaldehyde => Methylimidazoleacetic acid. Methylimidazole acetaldehyde + NAD+ + H2O <=> Methylimidazoleacetic acid + NADH + H+ (R04996, EC 1.2.1.5). Catalysed by aldehyde dehydrogenase (NAD(P)+): 121926112, 121936099.
* Carnosine => beta-Alanyl-N(pi)-methyl-L-histidine. S-Adenosyl-L-methionine + Carnosine <=> S-Adenosyl-L-homocysteine + beta-Alanyl-N(pi)-methyl-L-histidine (R02144, EC 2.1.1.22). Catalysed by carnosine N-methyltransferase: CARNMT1 (121923268); carnosine N-methyltransferase: 121918548.

## Compounds on the reference map, across all species
L-Glutamate; 2-Oxoglutarate; L-Aspartate; 5-Phospho-alpha-D-ribose 1-diphosphate; L-Histidine; Carnosine; Histamine; N-Formimino-L-glutamate; Urocanate; L-Histidinol; N-Formyl-L-aspartate; N-Formyl-L-glutamate; L-Histidinol phosphate; N(pi)-Methyl-L-histidine; beta-Alanyl-N(pi)-methyl-L-histidine; 3-(Imidazol-4-yl)-2-oxopropyl phosphate; L-Histidinal; 1-(5-Phospho-D-ribosyl)-ATP; Phosphoribosyl-AMP; Imidazole-4-acetate; Imidazol-5-yl-pyruvate; N-Formimino-L-aspartate; 4-Imidazolone-5-propanoate; 1-(5-Phosphoribosyl)imidazole-4-acetate; D-erythro-1-(Imidazol-4-yl)glycerol 3-phosphate; 1-(5'-Phosphoribosyl)-5-amino-4-imidazolecarboxamide; 5-(5-Phospho-D-ribosylaminoformimino)-1-(5-phosphoribosyl)-imidazole-4-carboxamide; N-(5'-Phospho-D-1'-ribulosylformimino)-5-amino-1-(5''-phospho-D-ribosyl)-4-imidazolecarboxamide; N-Methylhistamine; Imidazole-4-acetaldehyde; (1-Ribosylimidazole)-4-acetate; 4-Imidazolone-5-acetate; 4-(beta-Acetylaminoethyl)imidazole; Hydantoin-5-propionate; Imidazole lactate; Ergothioneine; Thiourocanic acid; 4-Oxoglutaramate; Hercynine; Methylimidazole acetaldehyde; Methylimidazoleacetic acid; N-Carbamyl-L-glutamate; Isoglutamine; Formylisoglutamine; Dihydrourocanate; S-(Hercyn-2-yl)-L-cysteine S-oxide; gamma-L-Glutamyl-S-(hercyn-2-yl)-L-cysteine S-oxide

This pathway is Histidine metabolism - Sceloporus undulatus (fence lizard).
KEGG pathway sund00340
Class: Metabolism > Amino acid metabolism

## Modules complete in this genome
* Histidine degradation, histidine => N-formiminoglutamate => glutamate (M00045)

## Related pathways
* Pentose phosphate pathway; Purine metabolism; Alanine, aspartate and glutamate metabolism
